Organism: Sagittula P11, genome GCF_002814095.1 (Alphaproteobacteria); 14 of 25 orthologous groups of one pathway present.

- TssA, Type VI secretion system cap component TssA/VasJ/EvfE, contains ImpA_N domain (COG3515): CDO87_RS22810 (WP_100931214.1, 449 aa)
- TssB, Type VI secretion system sheath component TssB/VipA/Hcp2 (COG3516): CDO87_RS22815 (WP_100931215.1, 169 aa)
- TssC, Type VI secretion system sheath component TssC/VipB (COG3517): CDO87_RS22820 (WP_100931216.1, 500 aa)
- TssD, Type VI secretion system tube protein TssD/Hcp (COG3157): CDO87_RS22825 (WP_100931217.1, 165 aa)
- TssE, Type VI secretion system baseplate component TssE (COG3518): CDO87_RS22830 (WP_254698493.1, 200 aa)
- TssF, Type VI secretion system baseplate component TssF/VasA (COG3519): CDO87_RS22835 (WP_100931218.1, 642 aa)
- TssG, Type VI secretion system baseplate component TssG (COG3520): CDO87_RS22840 (WP_100931219.1, 581 aa)
- TssI, Type VI secretion system spike component VgrG/TssI (COG3501): CDO87_RS22545 (WP_157815090.1, 767 aa)
- TssK, Type VI secretion system baseplate component TssK/ImpJ/VasE (COG3522): CDO87_RS22945 (WP_100931239.1, 444 aa)
- TssL, Type VI secretion system membrane component TssL/VasF/DotU (COG3455): CDO87_RS22940 (WP_254698472.1, 505 aa)
- TssM, Type VI secretion system membrane component TssM/ImcF/VasK (COG3523): CDO87_RS22935 (WP_100931237.1, 1214 aa)
- Fha1, Type VI secretion system component, contains N-terminal FHA domain (COG3456): CDO87_RS22805 (WP_100931213.1, 548 aa)
- PAAR, Type VI secretion system tip component, contains N-terminal Pro-Ala-Ala-Arg (PAAR) domain (COG4104): CDO87_RS22515 (WP_100931162.1, 114 aa)
- TagF, Type VI secretion system regulator TagF/ImpM/SciT (COG3913): CDO87_RS22930 (WP_254698471.1, 220 aa)
Not found in this genome: TssJ (COG3521), TssN (COG6047), TssO (COG6048), TagJ (COG4455), TagO (COG6040), Tai4 (COG6045), Tsi6 (COG6042), Tsi6 (COG6043), TsiV (COG6046), Tae4 (COG6044), VasL (COG6041)

Pathway or system: Type VI secretion system.
